One subsystem of Path2Models BMID000000141627, a genome-scale metabolic model of Anopheles gambiae str. PEST: 3 reactions and 4 genes.
The model assigns no subsystems; reactions are grouped by the KEGG pathway of their KEGG reaction, so a group may be only a fragment of its pathway. Arrows are two-way because the pipeline did not curate directions.

reaction | equation | compartment | EC | gene rule | PMID
Acetyl-CoA:acetyl-CoA C-acetyltransferase | CoA + acetoacetyl-CoA(4-) <-> 2 acetyl-CoA(4-) | intracellular | 2.3.1.16, 2.3.1.9 | AgaP_AGAP001318 or AgaP_AGAP011329 | -
Glutaconyl-1-CoA carboxy-lyase | H(+) + trans-glutaconyl-CoA <-> CO(2) + crotonoyl-CoA(4-) | intracellular | 1.3.8.6, 4.1.1.70 | - | -
(S)-3-Hydroxybutanoyl-CoA hydro-lyase | H2O + crotonoyl-CoA(4-) <-> (S)-3-hydroxybutanoyl-CoA(4-) | intracellular | 4.2.1.-, 4.2.1.116, 4.2.1.17, 4.2.1.55 | AgaP_AGAP007784 or AgaP_AGAP011833 | -

Subsystem: Benzoate degradation